D-alanine biosynthesis in Acidithiobacillus marinus

Class: Amino-acid biosynthesis. Proteins placed by automatic annotation (unreviewed entries).

Sub-pathway: D-alanine from L-alanine
Step 1 of 1: alanine racemase (EC 5.1.1.1). Genes: B1757_07685 (A0A2I1DLY4)
  L-alanine = D-alanine [RHEA:20249]
